Lysine biosynthesis in Neochlamydia S13

Genome GCF_000648235.2 (Chlamydiota); 6 of 12 orthologous groups present.

- MetL1, Aspartate kinase (COG0527; EC 2.7.2.4): TY21_RS10630 (WP_042243520.1, 261 aa)
  L-aspartate + ATP = 4-phospho-L-aspartate + ADP
- Asd, Aspartate-semialdehyde dehydrogenase (COG0136; EC 1.2.1.11): TY21_RS02005 (WP_042244021.1, 358 aa)
  L-aspartate 4-semialdehyde + phosphate + NADP(+) = 4-phospho-L-aspartate + NADPH + H(+)
- DapA, 4-hydroxy-tetrahydrodipicolinate synthase (COG0329; EC 4.3.3.7): TY21_RS05200 (WP_042243642.1, 294 aa)
  L-aspartate 4-semialdehyde + pyruvate = (2S,4S)-4-hydroxy-2,3,4,5-tetrahydrodipicolinate + H2O + H(+)
- DapB, 4-hydroxy-tetrahydrodipicolinate reductase (COG0289; EC 1.17.1.8): TY21_RS05195 (WP_042243644.1, 260 aa)
  (1) (S)-2,3,4,5-tetrahydrodipicolinate + NAD(+) + H2O = (2S,4S)-4-hydroxy-2,3,4,5-tetrahydrodipicolinate + NADH + H(+). (2) (S)-2,3,4,5-tetrahydrodipicolinate + NADP(+) + H2O = (2S,4S)-4-hydroxy-2,3,4,5-tetrahydrodipicolinate + NADPH + H(+)
- DapF, Diaminopimelate epimerase (COG0253; EC 5.1.1.7): TY21_RS10765 (WP_042241775.1, 269 aa)
  (2S,6S)-2,6-diaminopimelate = meso-2,6-diaminopimelate
- LysX, LysW-2-aminoadipate ligase (COG0189; EC 6.3.2.43): TY21_RS02645 (WP_042238942.1, 308 aa)
  [amino-group carrier protein]-C-terminal-L-glutamate + L-2-aminoadipate + ATP = [amino-group carrier protein]-C-terminal-N-(1,4-dicarboxybutan-1-yl)-L-glutamine + ADP + phosphate + H(+)
Not found in this genome: DapD (COG2171), AbgB (COG1473), LysA (COG0019), ARO8 (COG1167), Lys2b (COG3320), Saccharopine reductase (COG1748)
